# Drug metabolism - other enzymes - Oncorhynchus tshawytscha (Chinook salmon)
KEGG pathway otw00983
Organism: Oncorhynchus tshawytscha (Chinook salmon) (Eukaryotes > Animals > Fishes > other Teleostei)
Genes are placed on KEGG's reference pathway by orthology. The organism may not use every step.
Class: Metabolism > Xenobiotics biodegradation and metabolism

[Reactions]
  Capecitabine (JAN/USP/INN) => 5'-Deoxy-5-fluorocytidine. Capecitabine + H2O <=> 5'-Deoxy-5-fluorocytidine + 1-Pentanol + CO2 (R08220, EC 3.1.1.1). Catalysed by carboxylesterase 2: ces2b (112218711).
  5'-Deoxy-5-fluorocytidine => Doxifluridine (JP19/INN). 5'-Deoxy-5-fluorocytidine + H2O <=> 5'-Deoxy-5-fluorouridine + Ammonia (R08221, EC 3.5.4.5). Catalysed by cytidine deaminase: 112216617, 112221814, zgc:103586 (112232743), 112254156; cytidine deaminase: 112235380.
  Doxifluridine (JP19/INN) => Fluorouracil (JP19/USP/INN). 5'-Deoxy-5-fluorouridine + Orthophosphate <=> 5-FU + 5-Deoxyribose-1-phosphate (R08222, EC 2.4.2.4). Catalysed by thymidine phosphorylase: 112235259, 121838629.
  Fluorouracil (JP19/USP/INN) => 5,6-Dihydro-5-fluorouracil. 5-FU + NADPH + H+ <=> 5,6-Dihydro-5-fluorouracil + NADP+ (R08226, EC 1.3.1.2). Catalysed by dihydropyrimidine dehydrogenase (NADP+): 112215544, dpydb (112260360).
  5,6-Dihydro-5-fluorouracil => alpha-Fluoro-beta-ureidopropionic acid. 5,6-Dihydro-5-fluorouracil + H2O <=> alpha-Fluoro-beta-ureidopropionic acid (R08227, EC 3.5.2.2). Catalysed by dihydropyrimidinase: dpys (112227974).
  alpha-Fluoro-beta-ureidopropionic acid => alpha-Fluoro-beta-alanine. alpha-Fluoro-beta-ureidopropionic acid + H2O <=> alpha-Fluoro-beta-alanine + CO2 + Ammonia (R08228, EC 3.5.1.6). Catalysed by beta-ureidopropionase: upb1 (112263056).
  Fluorouracil (JP19/USP/INN) <=> 5-Fluorouridine. 5-FU + alpha-D-Ribose 1-phosphate <=> 5-Fluorouridine + Orthophosphate (R08229, EC 2.4.2.3). Catalysed by uridine phosphorylase: 112225177, 112234150, upp1 (112243635).
  5-Fluorouridine => 5-Fluorouridine monophosphate. 5-Fluorouridine + ATP <=> 5-Fluorouridine monophosphate + ADP (R08232, EC 2.7.1.48). Catalysed by uridine kinase: uckl1a (112216198), uck1 (112220257), 112230758, si:ch211-243j20.2 (112246321), uckl1b (112248015), 112250342, 112251347, uck2b (112260890).
  5-Fluorouridine monophosphate => 5-Fluorouridine diphosphate. ATP + 5-Fluorouridine monophosphate <=> ADP + 5-Fluorouridine diphosphate (R11891, EC 2.7.4.14). Catalysed by UMP-CMP kinase: cmpk (112260189).
  5-Fluorouridine diphosphate => 5-Fluorodeoxyuridine diphosphate. 5-Fluorodeoxyuridine diphosphate + Thioredoxin disulfide + H2O <=> 5-Fluorouridine diphosphate + Thioredoxin (R11893, EC 1.17.4.1). Catalysed by ribonucleoside-diphosphate reductase subunit M1: 112228646, 112257760; ribonucleoside-diphosphate reductase subunit M2: 112217461, rrm2b (112229379), 112249990.
  5-Fluorodeoxyuridine diphosphate => 5-Fluorodeoxyuridine triphosphate. ATP + 5-Fluorodeoxyuridine diphosphate <=> ADP + 5-Fluorodeoxyuridine triphosphate (R11895, EC 2.7.4.6). Catalysed by nucleoside-diphosphate kinase: 112223391, nme2a (112223998), 112225946, nme6 (112239429), 112244663, nme4 (112246427), nme3 (112246429), nme7 (112251949), 112258577.
  5-Fluorodeoxyuridine triphosphate => 5-Fluorodeoxyuridine monophosphate. 5-Fluorodeoxyuridine triphosphate + H2O <=> 5-Fluorodeoxyuridine monophosphate + Diphosphate (R11896, EC 3.6.1.23). Catalysed by dUTP diphosphatase: dut (112240593).
  5-Fluorodeoxyuridine monophosphate => 5-Fluorodeoxyuridine diphosphate. ATP + 5-Fluorodeoxyuridine monophosphate <=> ADP + 5-Fluorodeoxyuridine diphosphate (R11892, EC 2.7.4.14). Catalysed by UMP-CMP kinase: cmpk.
  5-Fluorouridine diphosphate => 5-Fluorouridine triphosphate. ATP + 5-Fluorouridine diphosphate <=> ADP + 5-Fluorouridine triphosphate (R11894, EC 2.7.4.6). Catalysed by nucleoside-diphosphate kinase: 112223391, nme2a, 112225946, nme6, 112244663, nme4, nme3, nme7, 112258577.
  Fluorouracil (JP19/USP/INN) <=> Floxuridine (USP/INN). 5-FU + 2-Deoxy-D-ribose 1-phosphate <=> 5-Fluorodeoxyuridine + Orthophosphate (R08230, EC 2.4.2.4). Catalysed by thymidine phosphorylase: 112235259, 121838629.
  Floxuridine (USP/INN) => 5-Fluorodeoxyuridine monophosphate. 5-Fluorodeoxyuridine + ATP <=> 5-Fluorodeoxyuridine monophosphate + ADP (R08233, EC 2.7.1.21). Catalysed by thymidine kinase: tk1 (112241665), 112249093, 112263531.
  Fluorouracil (JP19/USP/INN) => 5-Fluorouridine monophosphate. 5-FU + 5-Phospho-alpha-D-ribose 1-diphosphate <=> 5-Fluorouridine monophosphate + Diphosphate (R08231, EC 2.4.2.10). Catalysed by uridine monophosphate synthetase: 112225161, 112234138.
  Mercaptopurine (INN) => 6-Thiourate. 6-Mercaptopurine + 2 H2O + 2 Oxygen <=> 6-Thiourate + 2 Hydrogen peroxide (R08235, EC 1.17.3.2). Catalysed by xanthine dehydrogenase/oxidase: xdh (112262239).
  Mercaptopurine (INN) => 6-Methylmercaptopurine. 6-Mercaptopurine + S-Adenosyl-L-methionine <=> 6-Methylmercaptopurine + S-Adenosyl-L-homocysteine (R08236, EC 2.1.1.67). Catalysed by thiopurine S-methyltransferase: 112229927.
  6-Methylmercaptopurine => 6-Methylthiopurine 5'-monophosphate ribonucleotide. 6-Methylmercaptopurine + 5-Phospho-alpha-D-ribose 1-diphosphate <=> 6-Methylthiopurine 5'-monophosphate ribonucleotide + Diphosphate (R08238, EC 2.4.2.8). Catalysed by hypoxanthine phosphoribosyltransferase: hprt1l (112218655), 112252480, hprt1 (112255965).
  Mercaptopurine (INN) => 6-Thioinosine-5'-monophosphate. 6-Mercaptopurine + 5-Phospho-alpha-D-ribose 1-diphosphate <=> 6-Thioinosine-5'-monophosphate + Diphosphate (R08237, EC 2.4.2.8). Catalysed by hypoxanthine phosphoribosyltransferase: hprt1l, 112252480, hprt1.
  6-Thioinosine-5'-monophosphate => 6-Methylthiopurine 5'-monophosphate ribonucleotide. 6-Thioinosine-5'-monophosphate + S-Adenosyl-L-methionine <=> 6-Methylthiopurine 5'-monophosphate ribonucleotide + S-Adenosyl-L-homocysteine (R08239, EC 2.1.1.67). Catalysed by thiopurine S-methyltransferase: 112229927.
  6-Thioinosine-5'-monophosphate => 6-Thioxanthine 5'-monophosphate. 6-Thioinosine-5'-monophosphate + NAD+ + H2O <=> 6-Thioxanthine 5'-monophosphate + NADH + H+ (R08240, EC 1.1.1.205). Catalysed by IMP dehydrogenase: 112218618, 112222102, 112233912, 112233928, impdh2 (112238035), 112252448.
  6-Thioxanthine 5'-monophosphate => 6-Thioguanosine monophosphate. 6-Thioxanthine 5'-monophosphate + ATP + L-Glutamine + H2O <=> 6-Thioguanosine monophosphate + AMP + Diphosphate + L-Glutamate (R08244, EC 6.3.5.2). Catalysed by GMP synthase (glutamine-hydrolysing): gmps (112237100), 112265721.
  6-Thioguanosine monophosphate => 6-Methylthioguanosine monophosphate. 6-Thioguanosine monophosphate + S-Adenosyl-L-methionine <=> 6-Methylthioguanosine monophosphate + S-Adenosyl-L-homocysteine (R08246, EC 2.1.1.67). Catalysed by thiopurine S-methyltransferase: 112229927.
  6-Mercaptopurine ribonucleoside triphosphate => 6-Thioinosine-5'-monophosphate. 6-Mercaptopurine ribonucleoside triphosphate + H2O <=> 6-Thioinosine-5'-monophosphate + Diphosphate (R08243, EC 3.6.1.66). Catalysed by XTP/dITP diphosphohydrolase: itpa (112248757).
  Tioguanine (INN) => 6-Thioguanosine monophosphate. Thioguanine + 5-Phospho-alpha-D-ribose 1-diphosphate <=> 6-Thioguanosine monophosphate + Diphosphate (R08245, EC 2.4.2.8). Catalysed by hypoxanthine phosphoribosyltransferase: hprt1l, 112252480, hprt1.
  Isoniazid (JP19/USP/INN) => N-Acetylisoniazid. Acetyl-CoA + Isoniazid <=> CoA + N-Acetylisoniazid (R08248, EC 2.3.1.5). Catalysed by arylamine N-acetyltransferase: 112249348, 121842893.
  Acetylhydrazine => N,N'-Diacetylhydrazine. Acetyl-CoA + Acetylhydrazine <=> CoA + N,N'-Diacetylhydrazine (R08250, EC 2.3.1.5). Catalysed by arylamine N-acetyltransferase: 112249348, 121842893.
  Hydrazine => Acetylhydrazine. Acetyl-CoA + Hydrazine <=> CoA + Acetylhydrazine (R11902, EC 2.3.1.5). Catalysed by arylamine N-acetyltransferase: 112249348, 121842893.
  Hepatotoxins => R-S-Glutathione. Hepatotoxins + Glutathione <=> R-S-Glutathione (R11905, EC 2.5.1.18). Catalysed by glutathione S-transferase: mgst2 (112220927), 112222411, 112224644, 112226750, 112229561, 112234550, gstr (112235537), 112241126, 112241127, gstt1a (112248346), 112254567, 112256993, 112260693, mgst3b (112261890), gstt2 (112264021); glutathione S-transferase P: 112221077, 112256361, 112256363.
  Irinotecan (INN) => SN-38. Irinotecan + H2O <=> SN-38 + 1,4'-Bipiperidine-1'-carboxylic acid (R08255, EC 3.1.1.1). Catalysed by carboxylesterase 2: ces2b.
  SN-38 => SN38 glucuronide. SN-38 + UDP-glucuronate <=> SN38 glucuronide + UDP (R08259, EC 2.4.1.17). Catalysed by glucuronosyltransferase: 112214771, 112219052, 112221769, 112222043, 112223797, 112225202, 112225335, 112227295, 112227989, 112228224, ugt5g2 (112230580), 112232779, 112232780, 112235740, 112235741, 112235760, 112257311, 112257733, ugt5g1 (112259908), 112263649, 112263651, 112264051, 121838783.
  SN38 glucuronide => SN-38. SN38 glucuronide + H2O <=> SN-38 + D-Glucuronate (R08260, EC 3.2.1.31). Catalysed by beta-glucuronidase: 112228241, 112258347.
  NPC => SN-38. NPC + H2O <=> SN-38 + 4-Amino-1-piperidinecarboxylic acid (R08258, EC 3.1.1.1). Catalysed by carboxylesterase 2: ces2b.
  Isoniazid (JP19/USP/INN) => Isonicotinoyl radical. Isoniazid + Hydrogen peroxide <=> Isonicotinoyl radical + Diimine + 2 H2O (R11906, EC 1.11.2.2). Catalysed by myeloperoxidase: 112231092.
